EMBL GEMs Glutamicibacter mysorens NBRC 103060: Aromatic Compounds Degradation, B Ketoadipate pathway
Organism: Glutamicibacter mysorens NBRC 103060
6 reactions and 8 genes.
The model file names no subsystems; reactions are grouped by the subsystem or pathway that their identifiers have in BiGG, VMH, KEGG or MetaCyc, so a group may be only a fragment of its pathway.

reaction | equation | compartment | EC | gene rule | PMID
4HBHYOX: 4 hydroxybenzoate NADPHoxygen oxidoreductase  3 hydroxylating | 4-Hydroxybenzoate + H+ + NADPH + O2 -> H2O + NADP+ + 3,4-Dihydroxybenzoate | cytosol | 1.14.13.33 | WP_066143927.1 | -
PCADYOX: Protocatechuate 3 4 dioxygenase | O2 + 3,4-Dihydroxybenzoate -> 2 H+ + Cis,cis-Butadiene-1,2,4-tricarboxylate | cytosol | 1.13.11.3 | WP_038992451.1 and WP_066143924.1 | -
MUCCY_kt: MUCCY kt | H+ + Cis,cis-Butadiene-1,2,4-tricarboxylate -> 4-Carboxymuconolactone | cytosol | 5.5.1.2 | WP_066143923.1 | -
4CMLCL_kt: 4CMLCL kt | H+ + 4-Carboxymuconolactone -> CO2 + 5-Oxo-4,5-dihydrofuran-2-acetate | cytosol | 4.1.1.44 | WP_038992456.1 | -
OXOAEL: 3-oxoadipate enol-lactone hydrolase | H2O + 5-Oxo-4,5-dihydrofuran-2-acetate -> H+ + 3-Oxoadipate | cytosol | 3.1.1.24 | WP_083515697.1 | -
3OADPCOAT: 3-oxoadipate CoA-transferase | Succinyl-CoA + 3-Oxoadipate -> 3-Oxoadipyl-CoA + Succinate | cytosol | 2.8.3.6 | WP_038992440.1 and WP_066143934.1 | -

Genes: WP_038992440.1, WP_066143934.1, WP_038992456.1, WP_066143927.1, WP_066143923.1, WP_083515697.1, WP_038992451.1, WP_066143924.1